Selenocompound metabolism in unclassified Ruminococcaceae (metagenomic species pangenome msp_1150)
Subsystem of Gut microbiome atlas model msp_1150, a genome-scale metabolic model of unclassified Ruminococcaceae (metagenomic species pangenome msp_1150). It holds 3 reactions.
The model file names no subsystems; reactions are grouped by the subsystem or pathway that their identifiers have in BiGG, VMH, KEGG or MetaCyc, so a group may be only a fragment of its pathway.

1. Selenomethionine methanethiol-lyase (deaminating) (rxn03263), EC 4.4.1.11
   H2O + Selenomethionine <=> NH3 + 2-Oxobutyrate + Methaneselenol  (cytosol)

2. O-Succinyl-L-homoserine succinate-lyase (adding cysteine) (rxn03383), EC 2.5.1.48
   Selenocysteine + O-Succinylhomoserine <=> Succinate + H+ + Selenocystathionine  (cytosol)

3. O-Phosphorylhomoserine succinate-lyase (adding cysteine) (rxn06820), EC 2.5.1.48
   Selenocysteine + O-Phosphorylhomoserine <=> Phosphate + H+ + Selenocystathionine  (cytosol)